A KEGG organism pathway
Organism: Bifidobacterium breve ACS-071-V-Sch8b (Prokaryotes > Bacteria > Actinomycetota > Bifidobacterium)
Projected from a reference pathway through KEGG orthologs, so not all of it need apply to this organism.

## Interactions and regulation (reference wiring, genes placed by orthology)
- HMPREF9228_0250 [penP] inhibits beta-Lactam antibiotics.
- beta-Lactam antibiotics inhibits HMPREF9228_0606 [ftsI].
- beta-Lactam antibiotics indirectly activates HMPREF9228_0923 [oppA] group (HMPREF9228_0923 [oppA], HMPREF9228_1336 [oppA], HMPREF9228_0669 [oppA], HMPREF9228_0670 [oppB], HMPREF9228_0671 [oppC], HMPREF9228_0672 [oppF]).
- HMPREF9228_0923 [oppA] group indirectly activates HMPREF9228_1141 [nagZ].

## Genes
- HMPREF9228_1141: glycosyl hydrolase family 3 N-terminal domain protein [K01207; EC 3.2.1.52]
- HMPREF9228_0923: ABC transporter, substrate-binding protein, family 5 [K15580]
- HMPREF9228_1336: ABC transporter, substrate-binding protein, family 5 [K15580]
- HMPREF9228_0669: ABC transporter, substrate-binding protein, family 5 [K15580]
- HMPREF9228_0670: ABC transporter, permease protein [K15581]
- HMPREF9228_0671: ABC transporter, permease protein [K15582]
- HMPREF9228_0672: putative phosphonate C-P lyase system protein PhnK [K10823]
- HMPREF9228_0250: hypothetical protein [K17836; EC 3.5.2.6]
- HMPREF9228_0606: penicillin-binding protein, transpeptidase domain protein [K03587; EC 3.4.16.4]

Name of this pathway: beta-Lactam resistance - Bifidobacterium breve ACS-071-V-Sch8b
KEGG pathway bbv01501
Class: Human Diseases > Drug resistance: antimicrobial
